A KEGG organism pathway
Organism: Sphingobium indicum UT26S (Prokaryotes > Bacteria > Alphaproteobacteria > Sphingobium)
Projected from a reference pathway through KEGG orthologs, so not all of it need apply to this organism.

## Reaction sequence 1
1) D-Fructose 6-phosphate + D-Glyceraldehyde 3-phosphate <=> D-Erythrose 4-phosphate + D-Xylulose 5-phosphate (R01067, EC 2.2.1.1). Catalysed by transketolase: tktA (SJA_C1-13090).
2) D-Erythrose 4-phosphate + D-Fructose 6-phosphate <=> Sedoheptulose 7-phosphate + D-Glyceraldehyde 3-phosphate. Sedoheptulose 7-phosphate + D-Glyceraldehyde 3-phosphate <=> D-Erythrose 4-phosphate + D-Fructose 6-phosphate (R08575, EC 2.2.1.2). Catalysed by transaldolase: talA (SJA_C1-26760).
3) Sedoheptulose 7-phosphate + D-Glyceraldehyde 3-phosphate <=> D-Ribose 5-phosphate + D-Xylulose 5-phosphate (R01641, EC 2.2.1.1). Catalysed by transketolase: tktA.
4) D-Xylulose 5-phosphate <=> D-Ribulose 5-phosphate. D-Ribulose 5-phosphate <=> D-Xylulose 5-phosphate (R01529, EC 5.1.3.1). Catalysed by ribulose-phosphate 3-epimerase: rpe (SJA_C1-02510).
5) D-Ribulose 5-phosphate <=> D-Ribose 5-phosphate. D-Ribose 5-phosphate <=> D-Ribulose 5-phosphate (R01056, EC 5.3.1.6). Catalysed by ribose 5-phosphate isomerase B: rpiB (SJA_C1-21780).

## Reaction sequence 2
1) beta-D-Glucose 6-phosphate => D-Glucono-1,5-lactone 6-phosphate. beta-D-Glucose 6-phosphate + NADP+ <=> D-Glucono-1,5-lactone 6-phosphate + NADPH + H+ (R02736, EC 1.1.1.363, 1.1.1.49). Catalysed by glucose-6-phosphate 1-dehydrogenase: zwf (SJA_C1-20860).
2) D-Glucono-1,5-lactone 6-phosphate => 6-Phospho-D-gluconate. D-Glucono-1,5-lactone 6-phosphate + H2O <=> 6-Phospho-D-gluconate (R02035, EC 3.1.1.31). Catalysed by 6-phosphogluconolactonase: pgl (SJA_C1-20830).
3) 6-Phospho-D-gluconate => 2-Dehydro-3-deoxy-6-phospho-D-gluconate. 6-Phospho-D-gluconate <=> 2-Dehydro-3-deoxy-6-phospho-D-gluconate + H2O (R02036, EC 4.2.1.12). Catalysed by phosphogluconate dehydratase: edd (SJA_C1-20870).
4) 2-Dehydro-3-deoxy-6-phospho-D-gluconate <=> D-Glyceraldehyde 3-phosphate + Pyruvate (R05605, EC 4.1.2.14). Catalysed by 2-dehydro-3-deoxyphosphogluconate aldolase / (4S)-4-hydroxy-2-oxoglutarate aldolase: eda (SJA_C1-20890).

## Reaction sequence 3 (genes listed for only part of it)
1) beta-D-Glucose 6-phosphate => D-Glucono-1,5-lactone 6-phosphate. Reaction R02736 (zwf), as in step 1 of reaction sequence 2. Alternatively: beta-D-Glucose 6-phosphate + NAD+ <=> D-Glucono-1,5-lactone 6-phosphate + NADH + H+ (R10907, EC 1.1.1.363). Catalysed by glucose-6-phosphate 1-dehydrogenase: zwf.
2) D-Glucono-1,5-lactone 6-phosphate => 6-Phospho-D-gluconate. Reaction R02035 (pgl), as in step 2 of reaction sequence 2.
3) 6-Phospho-D-gluconate => D-Ribulose 5-phosphate. Reaction R01528 or R10221. No gene is listed for this step.
4) D-Ribulose 5-phosphate <=> D-Xylulose 5-phosphate. Reaction R01529 (rpe), as in step 4 of reaction sequence 1.
5) From the product of step 3: D-Ribulose 5-phosphate <=> D-Ribose 5-phosphate. Reaction R01056 (rpiB), as in step 5 of reaction sequence 1.
6) D-Ribose 5-phosphate + D-Xylulose 5-phosphate <=> Sedoheptulose 7-phosphate + D-Glyceraldehyde 3-phosphate. Reaction R01641 (tktA), as in step 3 of reaction sequence 1.
7) Sedoheptulose 7-phosphate + D-Glyceraldehyde 3-phosphate <=> D-Erythrose 4-phosphate + D-Fructose 6-phosphate. Reaction R08575 (talA), as in step 2 of reaction sequence 1.
8) D-Erythrose 4-phosphate + D-Xylulose 5-phosphate <=> D-Fructose 6-phosphate + D-Glyceraldehyde 3-phosphate. Reaction R01067 (tktA), as in step 1 of reaction sequence 1.
9) D-Fructose 6-phosphate <=> alpha-D-Glucose 6-phosphate. alpha-D-Glucose 6-phosphate <=> D-Fructose 6-phosphate (R13199, EC 5.3.1.9). Catalysed by glucose-6-phosphate isomerase: pgi (SJA_C1-17100).
10) alpha-D-Glucose 6-phosphate <=> beta-D-Glucose 6-phosphate (R02739, EC 5.3.1.9). Catalysed by glucose-6-phosphate isomerase: pgi.

## Further reactions
D-Fructose 1,6-bisphosphate <=> D-Glyceraldehyde 3-phosphate. D-Fructose 1,6-bisphosphate <=> Glycerone phosphate + D-Glyceraldehyde 3-phosphate (R01068, EC 4.1.2.13). Catalysed by fructose-bisphosphate aldolase, class I: fbaB (SJA_C1-13130).
D-Ribose 5-phosphate <=> 5-Phospho-alpha-D-ribose 1-diphosphate. ATP + D-Ribose 5-phosphate <=> AMP + 5-Phospho-alpha-D-ribose 1-diphosphate (R01049, EC 2.7.6.1). Catalysed by ribose-phosphate pyrophosphokinase: prsA (SJA_C1-03220), prsA (SJA_C1-04790), SJA_C1-25930.
2-Dehydro-3-deoxy-D-gluconate => 2-Dehydro-3-deoxy-6-phospho-D-gluconate. ATP + 2-Dehydro-3-deoxy-D-gluconate <=> ADP + 2-Dehydro-3-deoxy-6-phospho-D-gluconate (R01541, EC 2.7.1.45). Catalysed by 2-dehydro-3-deoxygluconokinase: kdgK (SJA_C1-22700).
D-Fructose 1,6-bisphosphate => D-Fructose 6-phosphate. D-Fructose 1,6-bisphosphate + H2O <=> D-Fructose 6-phosphate + Orthophosphate (R00762, EC 3.1.3.11). Catalysed by fructose-1,6-bisphosphatase I: fbp (SJA_C1-11490); fructose-1,6-bisphosphatase II / sedoheptulose-1,7-bisphosphatase: glpX (SJA_C1-07270).
alpha-D-Glucose 6-phosphate <=> beta-D-Fructose 6-phosphate (R02740, EC 5.3.1.9). Catalysed by glucose-6-phosphate isomerase: pgi.
D-Glucono-1,5-lactone => D-Gluconic acid. D-Glucono-1,5-lactone + H2O <=> D-Gluconic acid (R01519, EC 3.1.1.17). Catalysed by gluconolactonase: SJA_C2-01000.
alpha-D-Ribose 1-phosphate <=> D-Ribose 5-phosphate (R01057, EC 5.4.2.2). Catalysed by phosphoglucomutase: pgm (SJA_C1-17850).
D-Glucose => D-Glucono-1,5-lactone. D-Glucose + Ubiquinone <=> D-Glucono-1,5-lactone + Ubiquinol (R06620, EC 1.1.5.2). Catalysed by quinoprotein glucose dehydrogenase: SJA_C2-00940, gcd (SJA_C2-00980).

## Compounds on the reference map, across all species
Pyruvate; D-Glucose; D-Fructose 6-phosphate; D-Ribose 5-phosphate; D-Glyceraldehyde 3-phosphate; 5-Phospho-alpha-D-ribose 1-diphosphate; D-Ribose; 3-Phospho-D-glycerate; D-Glucono-1,5-lactone; D-Ribulose 5-phosphate; 2-Dehydro-3-deoxy-D-gluconate; beta-D-Glucose; D-Xylulose 5-phosphate; D-Gluconic acid; D-Glycerate; D-Erythrose 4-phosphate; 6-Phospho-D-gluconate; D-Fructose 1,6-bisphosphate; D-Glyceraldehyde; alpha-D-Ribose 1-phosphate; 2-Phospho-D-glycerate; alpha-D-Glucose 6-phosphate; 2-Deoxy-D-ribose 1-phosphate; 2-Deoxy-D-ribose 5-phosphate; D-Ribose 1,5-bisphosphate; beta-D-Glucose 6-phosphate; D-Ribulose 1,5-bisphosphate; 6-Phospho-2-dehydro-D-gluconate; D-Glucono-1,5-lactone 6-phosphate; Deoxyribose; Sedoheptulose; 2-Amino-2-deoxy-D-gluconate; 2-Dehydro-3-deoxy-6-phospho-D-gluconate; Sedoheptulose 7-phosphate; D-arabino-Hex-3-ulose 6-phosphate; 2-Keto-D-gluconic acid; D-Glucosaminate-6-phosphate

Name of this pathway: Pentose phosphate pathway - Sphingobium indicum UT26S
KEGG pathway sjp00030
Class: Metabolism > Carbohydrate metabolism

The pentose phosphate pathway is a process of glucose turnover that produces NADPH as reducing equivalents and pentoses as essential parts of nucleotides. There are two different phases in the pathway. One is irreversible oxidative phase in which glucose-6P is converted to ribulose-5P by oxidative decarboxylation, and NADPH is generated. The other is reversible non-oxidative phase in which phosphorylated sugars are interconverted to generate xylulose-5P, ribulose-5P, and ribose-5P. Phosphoribosyl pyrophosphate (PRPP) formed from ribose-5P is an activated compound used in the biosynthesis of histidine and purine/pyrimidine nucleotides. This pathway map also shows the Entner-Doudoroff pathway where 6-P-gluconate is dehydrated and then cleaved into pyruvate and glyceraldehyde-3P.

## Modules complete in this genome
Glucuronate degradation, glucuronate => pyruvate + glyceraldehyde-3P (M00061)
PRPP biosynthesis, ribose-5P => PRPP (M00005)
Pentose phosphate pathway, non-oxidative phase, fructose-6P => ribose-5P (M00007)
Entner-Doudoroff pathway, glucose-6P => glyceraldehyde-3P + pyruvate (M00008)

## Related pathways
Glycolysis / Gluconeogenesis; Pentose and glucuronate interconversions; Galactose metabolism; Purine metabolism; Pyrimidine metabolism; Histidine metabolism; Glyoxylate and dicarboxylate metabolism; Vitamin B6 metabolism
